Rsa1.0_00244.1_g00019.1 targets
Raphanus sativus, PlantRegMap

Method: promoter motif matches that lie in conserved elements or pass the FunTFBS conservation filter

Targets with a functional binding site (FunTFBS) (39):
Rsa1.0_00050.1_g00013.1, Rsa1.0_00079.1_g00026.1, Rsa1.0_00079.1_g00027.1, Rsa1.0_00085.1_g00007.1, Rsa1.0_00087.1_g00013.1, Rsa1.0_00094.1_g00013.1, Rsa1.0_00096.1_g00023.1, Rsa1.0_00135.1_g00024.1, Rsa1.0_00191.1_g00001.1, Rsa1.0_00201.1_g00021.1, Rsa1.0_00207.1_g00024.1, Rsa1.0_00237.1_g00043.1, Rsa1.0_00257.1_g00001.1, Rsa1.0_00269.1_g00027.1, Rsa1.0_00303.1_g00004.1, Rsa1.0_00377.1_g00010.1, Rsa1.0_00736.1_g00009.1, Rsa1.0_00837.1_g00004.1, Rsa1.0_00853.1_g00001.1, Rsa1.0_01009.1_g00011.1, Rsa1.0_01285.1_g00015.1, Rsa1.0_01707.1_g00005.1, Rsa1.0_01751.1_g00006.1, Rsa1.0_01837.1_g00004.1, Rsa1.0_01837.1_g00005.1,
Rsa1.0_02257.1_g00001.1, Rsa1.0_02257.1_g00008.1, Rsa1.0_02462.1_g00004.1, Rsa1.0_03008.1_g00003.1, Rsa1.0_03008.1_g00004.1, Rsa1.0_03030.1_g00003.1, Rsa1.0_03109.1_g00004.1, Rsa1.0_03540.1_g00001.1, Rsa1.0_03617.1_g00001.1, Rsa1.0_03660.1_g00001.1, Rsa1.0_03826.1_g00005.1, Rsa1.0_04021.1_g00002.1, Rsa1.0_04083.1_g00001.1, Rsa1.0_04475.1_g00001.1

Targets with a motif in a conserved element (221):
Rsa1.0_02239.1_g00004.1, Rsa1.0_02528.1_g00001.1, Rsa1.0_00679.1_g00002.1, Rsa1.0_04396.1_g00003.1, Rsa1.0_00403.1_g00009.1, Rsa1.0_00064.1_g00012.1, Rsa1.0_00008.1_g00052.1, Rsa1.0_06883.1_g00001.1, Rsa1.0_01991.1_g00004.1, Rsa1.0_02297.1_g00005.1, Rsa1.0_00409.1_g00019.1, Rsa1.0_00373.1_g00006.1, Rsa1.0_01951.1_g00009.1, Rsa1.0_00376.1_g00008.1, Rsa1.0_00557.1_g00005.1, Rsa1.0_00784.1_g00008.1, Rsa1.0_00307.1_g00009.1, Rsa1.0_03107.1_g00004.1, Rsa1.0_03172.1_g00002.1, Rsa1.0_00948.1_g00005.1, Rsa1.0_01254.1_g00005.1, Rsa1.0_02265.1_g00003.1, Rsa1.0_01191.1_g00008.1, Rsa1.0_00254.1_g00013.1, Rsa1.0_05177.1_g00004.1,
Rsa1.0_04857.1_g00001.1, Rsa1.0_04602.1_g00001.1, Rsa1.0_00442.1_g00002.1, Rsa1.0_01654.1_g00006.1, Rsa1.0_05954.1_g00002.1, Rsa1.0_02204.1_g00010.1, Rsa1.0_00604.1_g00009.1, Rsa1.0_02625.1_g00010.1, Rsa1.0_03409.1_g00001.1, Rsa1.0_00128.1_g00046.1, Rsa1.0_00457.1_g00017.1, Rsa1.0_00337.1_g00001.1, Rsa1.0_01053.1_g00004.1, Rsa1.0_00946.1_g00007.1, Rsa1.0_00324.1_g00004.1, Rsa1.0_00327.1_g00004.1, Rsa1.0_04396.1_g00002.1, Rsa1.0_00015.1_g00065.1, Rsa1.0_04896.1_g00004.1, Rsa1.0_03912.1_g00004.1, Rsa1.0_00008.1_g00051.1, Rsa1.0_00829.1_g00013.1, Rsa1.0_05815.1_g00001.1, Rsa1.0_02407.1_g00006.1, Rsa1.0_01157.1_g00009.1,
Rsa1.0_01061.1_g00016.1, Rsa1.0_00412.1_g00004.1, Rsa1.0_00576.1_g00010.1, Rsa1.0_00211.1_g00027.1, Rsa1.0_00556.1_g00003.1, Rsa1.0_00064.1_g00032.1, Rsa1.0_00092.1_g00028.1, Rsa1.0_06545.1_g00003.1, Rsa1.0_00178.1_g00002.1, Rsa1.0_03545.1_g00004.1, Rsa1.0_01949.1_g00007.1, Rsa1.0_00632.1_g00007.1, Rsa1.0_05303.1_g00001.1, Rsa1.0_04274.1_g00001.1, Rsa1.0_00459.1_g00008.1, Rsa1.0_00661.1_g00007.1, Rsa1.0_00273.1_g00025.1, Rsa1.0_00075.1_g00009.1, Rsa1.0_00131.1_g00037.1, Rsa1.0_05799.1_g00002.1, Rsa1.0_00555.1_g00001.1, Rsa1.0_01873.1_g00003.1, Rsa1.0_03233.1_g00004.1, Rsa1.0_00006.1_g00025.1, Rsa1.0_06996.1_g00002.1,
Rsa1.0_03275.1_g00006.1, Rsa1.0_02727.1_g00001.1, Rsa1.0_00604.1_g00010.1, Rsa1.0_01960.1_g00007.1, Rsa1.0_00301.1_g00037.1, Rsa1.0_02888.1_g00003.1, Rsa1.0_00473.1_g00006.1, Rsa1.0_00293.1_g00040.1, Rsa1.0_00639.1_g00008.1, Rsa1.0_05815.1_g00002.1, Rsa1.0_03336.1_g00004.1, Rsa1.0_00016.1_g00099.1, Rsa1.0_04985.1_g00003.1, Rsa1.0_01472.1_g00006.1, Rsa1.0_00205.1_g00009.1, Rsa1.0_01174.1_g00003.1, Rsa1.0_00736.1_g00006.1, Rsa1.0_00006.1_g00055.1, Rsa1.0_00571.1_g00009.1, Rsa1.0_02601.1_g00004.1, Rsa1.0_00179.1_g00001.1, Rsa1.0_03937.1_g00004.1, Rsa1.0_00067.1_g00020.1, Rsa1.0_02727.1_g00002.1, Rsa1.0_03452.1_g00002.1,
Rsa1.0_01976.1_g00007.1, Rsa1.0_01102.1_g00008.1, Rsa1.0_02196.1_g00008.1, Rsa1.0_00837.1_g00007.1, Rsa1.0_00134.1_g00002.1, Rsa1.0_03944.1_g00003.1, Rsa1.0_03545.1_g00007.1, Rsa1.0_00100.1_g00018.1, Rsa1.0_00178.1_g00003.1, Rsa1.0_01868.1_g00001.1, Rsa1.0_01042.1_g00009.1, Rsa1.0_03697.1_g00004.1, Rsa1.0_02347.1_g00002.1, Rsa1.0_02004.1_g00008.1, Rsa1.0_00044.1_g00005.1, Rsa1.0_02045.1_g00002.1, Rsa1.0_06344.1_g00004.1, Rsa1.0_01484.1_g00003.1, Rsa1.0_00185.1_g00008.1, Rsa1.0_00046.1_g00005.1, Rsa1.0_02236.1_g00007.1, Rsa1.0_01534.1_g00008.1, Rsa1.0_00082.1_g00021.1, Rsa1.0_00131.1_g00054.1, Rsa1.0_00453.1_g00010.1,
Rsa1.0_00185.1_g00018.1, Rsa1.0_00028.1_g00044.1, Rsa1.0_05416.1_g00004.1, Rsa1.0_00009.1_g00040.1, Rsa1.0_01587.1_g00003.1, Rsa1.0_00051.1_g00022.1, Rsa1.0_00476.1_g00004.1, Rsa1.0_01018.1_g00013.1, Rsa1.0_03590.1_g00002.1, Rsa1.0_00041.1_g00018.1, Rsa1.0_04085.1_g00001.1, Rsa1.0_01312.1_g00004.1, Rsa1.0_01245.1_g00004.1, Rsa1.0_05541.1_g00002.1, Rsa1.0_00365.1_g00018.1, Rsa1.0_01076.1_g00004.1, Rsa1.0_06753.1_g00002.1, Rsa1.0_02356.1_g00002.1, Rsa1.0_00347.1_g00018.1, Rsa1.0_01022.1_g00003.1, Rsa1.0_01357.1_g00009.1, Rsa1.0_03649.1_g00003.1, Rsa1.0_00171.1_g00020.1, Rsa1.0_00009.1_g00030.1, Rsa1.0_01097.1_g00007.1,
Rsa1.0_01318.1_g00006.1, Rsa1.0_02325.1_g00004.1, Rsa1.0_02080.1_g00007.1, Rsa1.0_05416.1_g00003.1, Rsa1.0_06154.1_g00003.1, Rsa1.0_03673.1_g00007.1, Rsa1.0_00326.1_g00017.1, Rsa1.0_00449.1_g00007.1, Rsa1.0_03856.1_g00002.1, Rsa1.0_02080.1_g00006.1, Rsa1.0_02166.1_g00002.1, Rsa1.0_02991.1_g00007.1, Rsa1.0_00116.1_g00035.1, Rsa1.0_01696.1_g00013.1, Rsa1.0_00476.1_g00034.1, Rsa1.0_05890.1_g00002.1, Rsa1.0_00060.1_g00015.1, Rsa1.0_00042.1_g00008.1, Rsa1.0_00422.1_g00001.1, Rsa1.0_02888.1_g00004.1, Rsa1.0_06344.1_g00003.1, Rsa1.0_00170.1_g00005.1, Rsa1.0_01372.1_g00006.1, Rsa1.0_02369.1_g00003.1, Rsa1.0_00213.1_g00007.1,
Rsa1.0_01390.1_g00003.1, Rsa1.0_00145.1_g00022.1, Rsa1.0_00082.1_g00001.1, Rsa1.0_00384.1_g00004.1, Rsa1.0_00260.1_g00001.1, Rsa1.0_00661.1_g00006.1, Rsa1.0_00706.1_g00034.1, Rsa1.0_02204.1_g00009.1, Rsa1.0_00416.1_g00005.1, Rsa1.0_00962.1_g00003.1, Rsa1.0_01006.1_g00009.1, Rsa1.0_00256.1_g00010.1, Rsa1.0_01376.1_g00007.1, Rsa1.0_05412.1_g00001.1, Rsa1.0_00111.1_g00002.1, Rsa1.0_02987.1_g00001.1, Rsa1.0_01618.1_g00006.1, Rsa1.0_01450.1_g00003.1, Rsa1.0_00170.1_g00006.1, Rsa1.0_03545.1_g00005.1, Rsa1.0_03992.1_g00004.1, Rsa1.0_03414.1_g00004.1, Rsa1.0_00111.1_g00001.1, Rsa1.0_03644.1_g00002.1, Rsa1.0_05726.1_g00001.1,
Rsa1.0_00042.1_g00006.1, Rsa1.0_01534.1_g00007.1, Rsa1.0_00740.1_g00023.1, Rsa1.0_00730.1_g00005.1, Rsa1.0_00601.1_g00016.1, Rsa1.0_03631.1_g00004.1, Rsa1.0_00950.1_g00011.1, Rsa1.0_01363.1_g00004.1, Rsa1.0_00117.1_g00015.1, Rsa1.0_00549.1_g00002.1, Rsa1.0_00712.1_g00011.1, Rsa1.0_00571.1_g00011.1, Rsa1.0_01175.1_g00002.1, Rsa1.0_03093.1_g00003.1, Rsa1.0_00239.1_g00014.1, Rsa1.0_02660.1_g00007.1, Rsa1.0_02793.1_g00002.1, Rsa1.0_01077.1_g00010.1, Rsa1.0_00055.1_g00027.1, Rsa1.0_02723.1_g00002.1, Rsa1.0_00017.1_g00029.1
